Sulfur metabolism - Parolsenella catena
KEGG pathway pcat00920
Organism: Parolsenella catena (Prokaryotes > Bacteria > Actinomycetota > Parolsenella)
Projected from a reference pathway through KEGG orthologs, so not all of it need apply to this organism.
Class: Metabolism > Energy metabolism

Sulfur is an essential element for life and the metabolism of organic sulfur compounds plays an important role in the global sulfur cycle. Sulfur occurs in various oxidation states ranging from +6 in sulfate to -2 in sulfide (H2S). Sulfate reduction can occur in both an energy consuming assimilatory pathway and an energy producing dissimilatory pathway. The assimilatory pathway, which is found in a wide range of organisms, produces reduced sulfur compounds for the biosynthesis of S-containing amino acids and does not lead to direct excretion of sulfide. In the dissimilatory pathway, which is restricted to obligatory anaerobic bacterial and archaeal lineages, sulfate (or sulfur) is the terminal electron acceptor of the respiratory chain producing large quantities of inorganic sulfide. Both pathways start from the activation of sulfate by reaction with ATP to form adenylyl sulfate (APS). In the assimilatory pathway APS is converted to 3'-phosphoadenylyl sulfate (PAPS) and then reduced to sulfite, and sulfite is further reduced to sulfide by the assimilatory sulfite reductase. In the dissimilatory pathway APS is directly reduced to sulfite, and sulfite is further reduced to sulfide by the dissimilatory sulfite reductase. The capacity for oxidation of sulfur is quite widespread among bacteria and archaea, comprising phototrophs and chemolithoautotrophs. The SOX (sulfur-oxidation) system is a well-known sulfur oxidation pathway and is found in both photosynthetic and non-photosynthetic sulfur-oxidizing bacteria. Green sulfur bacteria and purple sulfur bacteria carry out anoxygenic photosynthesis with reduced sulfur compounds such as sulfide and elemental sulfur, as well as thiosulfate (in some species with the SOX system), as the electron donor for photoautotrophic growth. In some chemolithoautotrophic sulfur oxidizers (such as Thiobacillus denitrificans), it has been suggested that dissimilatory sulfur reduction enzymes operate in the reverse direction, forming a sulfur oxidation pathway from sulfite to APS and then to sulfate.

Cysteine biosynthesis, serine => cysteine (module M00021, complete in this genome)
1. L-Serine => O-Acetyl-L-serine. L-Serine + Acetyl-CoA <=> O-Acetyl-L-serine + CoA (R00586, EC 2.3.1.30). Catalysed by serine O-acetyltransferase: cysE (Pcatena_01680).
2. O-Acetyl-L-serine + Hydrogen sulfide => L-Cysteine. O-Acetyl-L-serine + Hydrogen sulfide <=> L-Cysteine + Acetate (R00897, EC 2.5.1.47). Catalysed by cysteine synthase: cysK (Pcatena_03200).

Further reactions
- 3'-Phosphoadenylyl sulfate => Adenylyl sulfate. 3'-Phosphoadenylyl sulfate + H2O <=> Adenylyl sulfate + Orthophosphate (R00508, EC 3.1.3.7). Catalysed by bifunctional oligoribonuclease and PAP phosphatase NrnA: nrnA (Pcatena_07180).
- L-Homoserine => O-Succinyl-L-homoserine. Succinyl-CoA + L-Homoserine <=> CoA + O-Succinyl-L-homoserine (R01777, EC 2.3.1.46). Catalysed by homoserine O-succinyltransferase/O-acetyltransferase: metA (Pcatena_00800).

Other genes on the map
- Pcatena_02080: ethanolamine utilization protein EutG [K15553]
- Pcatena_02060: nitrate ABC transporter permease [K15554]
- tauB (Pcatena_02070): nitrate/sulfonate/bicarbonate ABC transporter ATP-binding protein [K15555; EC 7.6.2.14]

Modules complete in this genome
- Cysteine biosynthesis, serine => cysteine (M00021)
